Organism: Homo sapiens
Evidence: text mining, prediction, high-throughput screens or automatic expansion of pathway diagrams; not curated as such by hand

Text-mined or predicted regulation:
Transcription factors without a cited paper, each regulates transcription of [this gene product]: CEBPB, EP300, JUND, TFAP2C [ENCODE-distal]; CTCF, E2F1, EGR1, ETS1, HNF4A, STAT1, TAL1, ZNF263 [PAZAR, DoRothEA confidence D]; EBF1 [ENCODE-proximal]; MAF, MEF2C, RELB [ReMap, DoRothEA confidence D]

Target: MYO1G
Identifier: B0I1T2
Protein name: Unconventional myosin-Ig